One subsystem of EMBL GEMs Thermus filiformis ATCC 43280, a genome-scale metabolic model of Thermus filiformis ATCC 43280: 115 reactions and 91 genes.
The model file names no subsystems; reactions are grouped by the subsystem or pathway that their identifiers have in BiGG, VMH, KEGG or MetaCyc, so a group may be only a fragment of its pathway.

1. 4-amino-4-deoxychorismate synthase, EC 2.6.1.85
   Chorismate + L-Glutamine => 4-amino-4-deoxychorismate + L-Glutamate  (cytosol)

2. 4-aminobenzoate synthase, EC 4.1.3.38
   4-amino-4-deoxychorismate => 4-Aminobenzoate + H+ + Pyruvate  (cytosol)
   Genes: WP_038063360.1 or WP_038064771.1

3. Dihydropteroate synthase, EC 2.5.1.15
   4-Aminobenzoate + 6-hydroxymethyl-dihydropterin pyrophosphate => Dihydropteroate + Diphosphate  (cytosol)
   Genes: WP_038063723.1

4. Dihydrofolate synthase, EC 6.3.2.17
   ATP + Dihydropteroate + L-Glutamate => ADP + 7,8-Dihydrofolate + H+ + Phosphate  (cytosol)
   Genes: WP_038062841.1 or WP_038063723.1

5. Dihydrofolate reductase, EC 1.5.1.3
   7,8-Dihydrofolate + H+ + Nicotinamide adenine dinucleotide phosphate - reduced <=> Nicotinamide adenine dinucleotide phosphate + 5,6,7,8-Tetrahydrofolate  (cytosol)

6. 1-deoxy-D-xylulose 5-phosphate synthase, EC 2.2.1.7
   Glyceraldehyde 3-phosphate + H+ + Pyruvate => CO2 + 1-deoxy-D-xylulose 5-phosphate  (cytosol)
   Genes: WP_038062621.1

7. 1-deoxy-D-xylulose reductoisomerase, EC 1.1.1.267
   1-deoxy-D-xylulose 5-phosphate + H+ + Nicotinamide adenine dinucleotide phosphate - reduced => 2-C-methyl-D-erythritol 4-phosphate + Nicotinamide adenine dinucleotide phosphate  (cytosol)
   Genes: WP_038060267.1

8. 2-C-methyl-D-erythritol 4-phosphate cytidylyltransferase, EC 2.7.7.60
   2-C-methyl-D-erythritol 4-phosphate + CTP + H+ => 4-(cytidine 5'-diphospho)-2-C-methyl-D-erythritol + Diphosphate  (cytosol)
   Genes: WP_038064625.1

9. 4-(cytidine 5'-diphospho)-2-C-methyl-D-erythritol kinase, EC 2.7.1.148
   4-(cytidine 5'-diphospho)-2-C-methyl-D-erythritol + ATP => 2-phospho-4-(cytidine 5'-diphospho)-2-C-methyl-D-erythritol + ADP + H+  (cytosol)
   Genes: WP_038064622.1

10. 2-C-methyl-D-erythritol 2,4-cyclodiphosphate synthase, EC 4.6.1.12
   2-phospho-4-(cytidine 5'-diphospho)-2-C-methyl-D-erythritol => 2-C-methyl-D-erythritol 2,4-cyclodiphosphate + CMP  (cytosol)

11. 2C-methyl-D-erythritol 2,4 cyclodiphosphate dehydratase
   2-C-methyl-D-erythritol 2,4-cyclodiphosphate + Nicotinamide adenine dinucleotide - reduced => 1-hydroxy-2-methyl-2-(E)-butenyl 4-diphosphate + H2O + Nicotinamide adenine dinucleotide  (cytosol)
   Genes: WP_082077928.1

12. 1-hydroxy-2-methyl-2-(E)-butenyl 4-diphosphate reductase (dmpp), EC 1.17.1.2
   H+ + 1-hydroxy-2-methyl-2-(E)-butenyl 4-diphosphate + Nicotinamide adenine dinucleotide - reduced => Dimethylallyl diphosphate + H2O + Nicotinamide adenine dinucleotide  (cytosol)
   Genes: WP_038062902.1 or WP_038067081.1

13. Dimethylallyltranstransferase, EC 2.5.1.1
   Dimethylallyl diphosphate + Isopentenyl diphosphate => Geranyl diphosphate + Diphosphate  (cytosol)
   Genes: WP_038063388.1 or WP_038066597.1

14. Geranyltranstransferase, EC 2.5.1.10
   Geranyl diphosphate + Isopentenyl diphosphate => Farnesyl diphosphate + Diphosphate  (cytosol)
   Genes: WP_038063388.1 or WP_038066081.1 or WP_038066597.1 or WP_045245896.1

15. Heme O synthase, EC 2.5.1.-
   Farnesyl diphosphate + H2O + Protoheme => Heme O + Diphosphate  (cytosol)
   Genes: WP_038061846.1

16. Octaprenyl pyrophosphate synthase, EC 2.5.1.90
   Farnesyl diphosphate + 5 Isopentenyl diphosphate => All-trans-Octaprenyl diphosphate + 5 Diphosphate  (cytosol)
   Genes: WP_038063388.1

17. 1,4-dihydroxy-2-naphthoate octaprenyltransferase
   1,4-Dihydroxy-2-naphthoate + All-trans-Octaprenyl diphosphate => 2-Demethylmenaquinone 8 + CO2 + H+ + Diphosphate  (cytosol)

18. S-adenosylmethione:2-demethylmenaquinone methyltransferase
   2-Demethylmenaquinone 8 + S-Adenosyl-L-methionine => S-Adenosyl-L-homocysteine + H+ + Menaquinone 8  (cytosol)
   Genes: WP_038061102.1 or WP_038062555.1 or WP_038063074.1

19. Undecaprenyl diphosphate synthase, EC 2.5.1, 2.5.1.31, 2.5.1.
   Farnesyl diphosphate + 8 Isopentenyl diphosphate => 8 Diphosphate + Undecaprenyl diphosphate  (cytosol)
   Genes: WP_038066081.1

20. Isopentenyl-diphosphate D-isomerase, EC 5.3.3.2
   Isopentenyl diphosphate <=> Dimethylallyl diphosphate  (cytosol)
   Genes: WP_038064453.1

21. 1-hydroxy-2-methyl-2-(E)-butenyl 4-diphosphate reductase (ipdp), EC 1.17.1.2
   H+ + 1-hydroxy-2-methyl-2-(E)-butenyl 4-diphosphate + Nicotinamide adenine dinucleotide - reduced => H2O + Isopentenyl diphosphate + Nicotinamide adenine dinucleotide  (cytosol)
   Genes: WP_038062902.1 or WP_038067081.1

22. Pyridoxine 5'-phosphate synthase
   1-deoxy-D-xylulose 5-phosphate + Nicotinamide adenine dinucleotide + O-Phospho-4-hydroxy-L-threonine => CO2 + H+ + 2 H2O + Nicotinamide adenine dinucleotide - reduced + Pyridoxine 5'-phosphate + Phosphate  (cytosol)

23. Pyridoxine 5'-phosphate oxidase, EC 1.4.3.5
   O2 + Pyridoxine 5'-phosphate => Hydrogen peroxide + Pyridoxal 5'-phosphate  (cytosol)
   Genes: WP_038063954.1

24. Alanine transaminase
   L-Alanine + Pyridoxal 5'-phosphate => Pyridoxamine 5'-phosphate + Pyruvate  (cytosol)

25. Pyridoxamine 5'-phosphate oxidase, EC 1.4.3.5
   H2O + O2 + Pyridoxamine 5'-phosphate => Hydrogen peroxide + Ammonium + Pyridoxal 5'-phosphate  (cytosol)
   Genes: WP_038063954.1

26. Thiazole phosphate synthesis
   ATP + L-Cysteine + 1-deoxy-D-xylulose 5-phosphate + L-Tyrosine => 4-Methyl-5-(2-phosphoethyl)-thiazole + L-Alanine + AMP + CO2 + H+ + H2O + Diphosphate + 4-Hydroxy-benzyl alcohol  (cytosol)
   Genes: WP_045245945.1

27. Thiamine-phosphate diphosphorylase, EC 2.5.1.3
   2-Methyl-4-amino-5-hydroxymethylpyrimidine diphosphate + 4-Methyl-5-(2-phosphoethyl)-thiazole + H+ => Diphosphate + Thiamin monophosphate  (cytosol)
   Genes: WP_038060636.1 or WP_038064604.1

28. Thiamine-phosphate kinase, EC 2.7.4.16
   ATP + Thiamin monophosphate => ADP + Thiamine diphosphate  (cytosol)
   Genes: WP_045246059.1

29. Glutamyl-tRNA synthetase, EC 6.1.1.24
   ATP + L-Glutamate + TRNA (Glu) => AMP + L-Glutamyl-tRNA(Glu) + Diphosphate  (cytosol)
   Genes: WP_038061653.1

30. Glutamyl-tRNA reductase, EC 1.2.1.70
   L-Glutamyl-tRNA(Glu) + H+ + Nicotinamide adenine dinucleotide phosphate - reduced => L-Glutamate 1-semialdehyde + Nicotinamide adenine dinucleotide phosphate + TRNA (Glu)  (cytosol)
   Genes: WP_045245969.1

31. Glutamate-1-semialdehyde aminotransferase, EC 5.4.3.8
   L-Glutamate 1-semialdehyde <=> 5-Amino-4-oxopentanoate  (cytosol)
   Genes: WP_038066924.1 or WP_038066976.1

32. Porphobilinogen synthase, EC 4.2.1.24
   2 5-Amino-4-oxopentanoate => H+ + 2 H2O + Porphobilinogen  (cytosol)
   Genes: WP_038060713.1

33. Hydroxymethylbilane synthase, EC 4.3.1.8
   H2O + 4 Porphobilinogen => Hydroxymethylbilane + 4 Ammonium  (cytosol)
   Genes: WP_038062836.1

34. Uroporphyrinogen-III synthase, EC 4.2.1.75
   Hydroxymethylbilane => H2O + Uroporphyrinogen III  (cytosol)

35. Uroporphyrinogen methyltransferase, EC 2.1.1.107
   2 S-Adenosyl-L-methionine + Uroporphyrinogen III => 2 S-Adenosyl-L-homocysteine + Dihydrosirohydrochlorin + H+  (cytosol)
   Genes: WP_038063476.1 or WP_038064981.1

36. Sirohydrochlorin dehydrogenase (NAD), EC 1.3.1.76
   Dihydrosirohydrochlorin + Nicotinamide adenine dinucleotide => H+ + Nicotinamide adenine dinucleotide - reduced + Sirohydrochlorin  (cytosol)
   Genes: WP_038063486.1 or WP_038064981.1

37. Sirohydrochlorin ferrochelatase, EC 4.99.1.4
   Fe2+ + Sirohydrochlorin => 3 H+ + Siroheme  (cytosol)
   Genes: WP_038063486.1 or WP_038064981.1

38. Uroporphyrinogen decarboxylase (uroporphyrinogen III), EC 4.1.1.37
   4 H+ + Uroporphyrinogen III => 4 CO2 + Coproporphyrinogen III  (cytosol)
   Genes: WP_038061357.1

39. Coproporphyrinogen oxidase (O2 required), EC 1.3.3.3
   Coproporphyrinogen III + 2 H+ + O2 => 2 CO2 + 2 H2O + Protoporphyrinogen IX  (cytosol)
   Genes: WP_045246399.1

40. Protoporphyrinogen oxidase (aerobic), EC 1.3.3.4
   1.5 O2 + Protoporphyrinogen IX => 3 H2O + Protoporphyrin  (cytosol)
   Genes: WP_038061363.1 or WP_038064491.1

41. Ferrochelatase, EC 4.99.1.1
   Fe2+ + Protoporphyrin => 2 H+ + Protoheme  (cytosol)

42. Oxygen Independent coproporphyrinogen-III oxidase, EC 1.3.99.22
   2 S-Adenosyl-L-methionine + Coproporphyrinogen III => 2 CO2 + 2 5'-Deoxyadenosine + 2 L-Methionine + Protoporphyrinogen IX  (cytosol)
   Genes: WP_038060770.1

43. 5'-deoxyadenosine nuclosidase
   5'-Deoxyadenosine + H2O => 5'-deoxyribose + Adenine  (cytosol)

44. O-Phospho-4-hydroxy-L-threonine:2-oxoglutarate aminotransferase, EC 2.6.1.52
   L-Glutamate + 2-Oxo-3-hydroxy-4-phosphobutanoate <=> 2-Oxoglutarate + O-Phospho-4-hydroxy-L-threonine  (cytosol)
   Genes: WP_038064630.1

45. S-adenosylmethione:2-demthylmenaquinole methyltransferase (menaquinone 8), EC 2.1.1.163
   2-Demethylmenaquinol 8 + S-Adenosyl-L-methionine => S-Adenosyl-L-homocysteine + H+ + Menaquinol 8  (cytosol)
   Genes: WP_038061102.1 or WP_038062555.1 or WP_045246338.1

46. 4-amino-2-methyl-5-phosphomethylpyrimidine synthetase
   5-amino-1-(5-phospho-D-ribosyl)imidazole + H2O + Nicotinamide adenine dinucleotide => 4-Amino-2-methyl-5-phosphomethylpyrimidine + 2 Formate + 3 H+ + Nicotinamide adenine dinucleotide - reduced  (cytosol)
   Genes: WP_038060634.1

47. Phosphomethylpyrimidine kinase, EC 2.7.4.7
   4-Amino-2-methyl-5-phosphomethylpyrimidine + ATP => 2-Methyl-4-amino-5-hydroxymethylpyrimidine diphosphate + ADP  (cytosol)
   Genes: WP_038060636.1

48. Aspartate 1-decarboxylase, EC 4.1.1.15
   L-Aspartate + H+ => Beta-Alanine + CO2  (cytosol)
   Genes: WP_038061096.1

49. Pantothenate synthase, EC 6.3.2.1
   Beta-Alanine + ATP + (R)-Pantoate => AMP + H+ + (R)-Pantothenate + Diphosphate  (cytosol)
   Genes: WP_038065949.1 or WP_038066893.1

50. Pantothenate kinase, EC 2.7.1.33
   ATP + (R)-Pantothenate => D-4'-Phosphopantothenate + ADP + H+  (cytosol)
   Genes: WP_038060659.1 or WP_038066454.1

51. Phosphopantothenate-cysteine ligase, EC 6.3.2.5
   D-4'-Phosphopantothenate + CTP + L-Cysteine => N-((R)-4-Phosphopantothenoyl)-L-cysteine + CMP + H+ + Diphosphate  (cytosol)
   Genes: WP_045246388.1

52. Phosphopantothenoylcysteine decarboxylase, EC 4.1.1.36
   N-((R)-4-Phosphopantothenoyl)-L-cysteine + H+ => CO2 + Pantetheine 4'-phosphate  (cytosol)
   Genes: WP_045246388.1

53. Pantetheine-phosphate adenylyltransferase, EC 2.7.7.3
   ATP + H+ + Pantetheine 4'-phosphate => Dephospho-CoA + Diphosphate  (cytosol)
   Genes: WP_038064521.1

54. Dephospho-CoA kinase, EC 2.7.1.24
   ATP + Dephospho-CoA => ADP + Coenzyme A + H+  (cytosol)
   Genes: WP_038061434.1

55. L-aspartate oxidase, EC 1.5.99
   L-Aspartate + Fumarate => H+ + Iminoaspartate + Succinate  (cytosol)
   Genes: WP_038064142.1

56. Quinolinate synthase, EC 2.5.1.72
   Dihydroxyacetone phosphate + Iminoaspartate => 2 H2O + Phosphate + Quinolinate  (cytosol)
   Genes: WP_038064144.1

57. Nicotinate-nucleotide diphosphorylase (carboxylating), EC 2.4.2.19
   2 H+ + 5-Phospho-alpha-D-ribose 1-diphosphate + Quinolinate => CO2 + Nicotinate D-ribonucleotide + Diphosphate  (cytosol)
   Genes: WP_045246278.1

58. L-aspartate oxidase, EC 1.4.3.16
   L-Aspartate + O2 => H+ + Hydrogen peroxide + Iminoaspartate  (cytosol)
   Genes: WP_038064142.1

59. Biotin synthase, EC 2.8.1.6
   Dethiobiotin + 2 Sulfur <=> Biotin + Hydrogen sulfide  (cytosol)

60. Cobinamide adenyltransferase, EC 2.5.1.17
   ATP + Cobinamide + H+ <=> Adenosyl cobinamide + Inorganic triphosphate  (cytosol)
   Genes: WP_038065343.1

61. Cob(I)alamin adenosyltransferase, EC 2.5.1.17
   ATP + Cob(I)alamin + H+ <=> Adenosylcobalamin + Inorganic triphosphate  (cytosol)
   Genes: WP_038065343.1

62. Cobinamide adenyltransferase
   ATP + Cobinamide + H2O => Adenosyl cobinamide + Phosphate + Diphosphate  (cytosol)
   Genes: WP_038065343.1

63. Cob(I)alamin adenosyltransferase, EC 2.5.1.17
   ATP + Cob(I)alamin + H2O => Adenosylcobalamin + Phosphate + Diphosphate  (cytosol)
   Genes: WP_038065343.1

64. Cyclic pyranopterin monophosphate synthase, EC 4.1.99.18
   GTP + H2O => Cyclic pyranopterin monophosphate + Diphosphate  (cytosol)
   Genes: WP_038066365.1 and WP_038066590.1

65. Molybdopterin synthase
   Cyclic pyranopterin monophosphate + Cu2+ + 2 MoaD Protein with thiocarboxylate => 5 H+ + 2 MoaD Protein with carboxylate + Molybdopterin  (cytosol)

66. Molybdopterin synthase sulfurylase
   ATP + H+ + MoaD Protein with carboxylate => MoaD Protein with bound AMP + Diphosphate  (cytosol)

67. MoaD sulfuration (nadh, assumed)
   IscS with bound sulfur + MoaD Protein with bound AMP + Nicotinamide adenine dinucleotide - reduced => AMP + IscS sulfur acceptor protein + MoaD Protein with thiocarboxylate + Nicotinamide adenine dinucleotide  (cytosol)

68. ISC Cysteine desulfuration
   L-Cysteine + IscS sulfur acceptor protein => L-Alanine + IscS with bound sulfur  (cytosol)
   Genes: WP_082077898.1

69. ISC [2Fe-2S] regeneration
   [2Fe-1S] desulfurated iron-sulfur cluster + IscS with bound sulfur + IscU scaffold protein => 4 H+ + IscS sulfur acceptor protein + IscU with bound [2Fe-2S] cluster  (cytosol)
   Genes: WP_038061591.1 and WP_082077898.1

70. ISC [2Fe-2S] Synthesis II
   Flavin adenine dinucleotide reduced + 2 Fe2+ + 2 IscS with bound sulfur + IscU with bound [2Fe-2S] cluster => Flavin adenine dinucleotide oxidized + 6 H+ + 2 IscS sulfur acceptor protein + IscU with two bound [2Fe-2S] clusters  (cytosol)
   Genes: WP_038061591.1 and WP_082077898.1

71. ISC [4Fe-4S] Reduction
   Flavin adenine dinucleotide reduced + 2 H+ + IscU with two bound [2Fe-2S] clusters => Flavin adenine dinucleotide oxidized + IscU with bound [4Fe-4S] cluster  (cytosol)
   Genes: WP_038061591.1 or (WP_038061591.1 and WP_082077898.1)

72. ISC [4Fe-4S] Transfer
   4 H+ + IscU with bound [4Fe-4S] cluster => [4Fe-4S] iron-sulfur cluster + IscU scaffold protein  (cytosol)
   Genes: WP_038061591.1 and WP_082077898.1

73. Lipoate synthase
   [4Fe-4S] iron-sulfur cluster + 2 S-Adenosyl-L-methionine + H+ + Nicotinamide adenine dinucleotide + Octanoate (protein bound) => [2Fe-2S] iron-sulfur cluster + 2 5'-Deoxyadenosine + 2 Fe2+ + Lipoate (protein bound) + 2 L-Methionine + Nicotinamide adenine dinucleotide - reduced  (cytosol)
   Genes: WP_038061285.1

74. Biotin synthase
   [2Fe-2S] iron-sulfur cluster + S-Adenosyl-L-methionine + Dethiobiotin => [2Fe-1S] desulfurated iron-sulfur cluster + Biotin + 5'-Deoxyadenosine + H+ + L-Methionine  (cytosol)

75. ISC [2Fe-2S] Transfer
   4 H+ + IscU with bound [2Fe-2S] cluster => [2Fe-2S] iron-sulfur cluster + IscU scaffold protein  (cytosol)
   Genes: WP_038061591.1 and WP_082077898.1

76. Molybdopterin adenylyltransferase, EC 2.7.7.75
   ATP + H+ + Molybdopterin => Adenylated molybdopterin + Diphosphate  (cytosol)
   Genes: WP_038066607.1

77. Bis-molybdenum cofactor synthase
   Molybdenum cofactor + Adenylated molybdopterin => AMP + Bis-molybdenum cofactor + Cu2+  (cytosol)
   Genes: WP_038061724.1

78. Bis-molybdopterin guanine dinucleotide synthase (single GDP)
   Bis-molybdenum cofactor + GTP + H+ => Bis-molybdopterin mono-guanine dinucleotide + Diphosphate  (cytosol)
   Genes: WP_038064665.1 or WP_045246316.1

79. Bis-molybdopterin guanine dinucleotide synthase
   Bis-molybdopterin mono-guanine dinucleotide + GTP + H+ => Bis-molybdopterin guanine dinucleotide + Diphosphate  (cytosol)
   Genes: WP_038064665.1 or WP_045246316.1

80. Molybdenum cofactor synthase
   2 H+ + Molybdate + Adenylated molybdopterin => AMP + Cu2+ + H2O + Molybdenum cofactor  (cytosol)
   Genes: WP_038061724.1

81. 3,4-Dihydroxy-2-butanone-4-phosphate synthase, EC 4.1.99.12
   D-Ribulose 5-phosphate => 3,4-dihydroxy-2-butanone 4-phosphate + Formate + H+  (cytosol)
   Genes: WP_045245839.1

82. Riboflavin synthase, EC 2.5.1.78
   4-(1-D-Ribitylamino)-5-aminouracil + 3,4-dihydroxy-2-butanone 4-phosphate => 6,7-Dimethyl-8-(1-D-ribityl)lumazine + 2 H2O + Phosphate  (cytosol)
   Genes: WP_038066674.1 or (WP_038064166.1 and WP_038066674.1)

83. Riboflavin synthase, EC 2.5.1.9
   2 6,7-Dimethyl-8-(1-D-ribityl)lumazine => 4-(1-D-Ribitylamino)-5-aminouracil + Riboflavin  (cytosol)
   Genes: WP_038064166.1 or WP_038066674.1 or (WP_038064166.1 and WP_038066674.1)

84. Riboflavin kinase, EC 2.7.1.26
   ATP + Riboflavin => ADP + FMN + H+  (cytosol)
   Genes: WP_038063772.1

85. FMN adenylyltransferase, EC 2.7.7.2
   ATP + FMN + H+ => Flavin adenine dinucleotide oxidized + Diphosphate  (cytosol)
   Genes: WP_038063772.1

86. FMN reductase, EC 1.5.1.42
   FMN + H+ + Nicotinamide adenine dinucleotide - reduced => Reduced FMN + Nicotinamide adenine dinucleotide  (cytosol)
   Genes: WP_045246471.1

87. Erythrose 4-phosphate dehydrogenase, EC 1.2.1.72
   D-Erythrose 4-phosphate + H2O + Nicotinamide adenine dinucleotide <=> 4-Phospho-D-erythronate + 2 H+ + Nicotinamide adenine dinucleotide - reduced  (cytosol)
   Genes: WP_038066940.1

88. Erythronate 4-phosphate (4per) dehydrogenase, EC 1.1.1.290
   4-Phospho-D-erythronate + Nicotinamide adenine dinucleotide <=> H+ + Nicotinamide adenine dinucleotide - reduced + 2-Oxo-3-hydroxy-4-phosphobutanoate  (cytosol)
   Genes: WP_038067741.1

89. GDP diphosphokinase, EC 2.7.6.5
   ATP + GDP => AMP + H+ + Guanosine 3',5'-bis(diphosphate)  (cytosol)
   Genes: WP_038062559.1

90. Guanosine-3',5'-bis(diphosphate) 3'-diphosphatase, EC 3.1.7.2
   H2O + Guanosine 3',5'-bis(diphosphate) => GDP + Diphosphate  (cytosol)
   Genes: WP_082077914.1

91. GTP cyclohydrolase I, EC 3.5.4.16
   GTP + H2O => 2-Amino-4-hydroxy-6-(erythro-1,2,3-trihydroxypropyl)dihydropteridine triphosphate + Formate + H+  (cytosol)
   Genes: WP_038062941.1

92. Dihydroneopterin triphosphate pyrophosphatase, EC 3.6.1.67
   2-Amino-4-hydroxy-6-(erythro-1,2,3-trihydroxypropyl)dihydropteridine triphosphate + H2O => Dihydroneopterin monophosphate + H+ + Diphosphate  (cytosol)
   Genes: WP_038067729.1 or WP_045245869.1

93. Dihydroneopterin monophosphate dephosphorylase, EC 3.6.1.-
   Dihydroneopterin monophosphate + H2O => Dihydroneopterin + Phosphate  (cytosol)
   Genes: WP_045245869.1 or WP_045246169.1

94. Dihydroneopterin aldolase reversible, EC 4.1.2.25
   Dihydroneopterin <=> 6-hydroxymethyl dihydropterin + Glycolaldehyde  (cytosol)
   Genes: WP_038065575.1

95. 6-hydroxymethyl-dihydropterin pyrophosphokinase, EC 2.7.6.3
   6-hydroxymethyl dihydropterin + ATP => 6-hydroxymethyl-dihydropterin pyrophosphate + AMP + H+  (cytosol)
   Genes: WP_038064204.1

96. GTP cyclohydrolase II (25drapp), EC 3.5.4.25
   GTP + 3 H2O => 2,5-Diamino-6-(ribosylamino)-4-(3H)-pyrimidinone 5'-phosphate + Formate + 2 H+ + Diphosphate  (cytosol)
   Genes: WP_045245839.1

97. Diaminohydroxyphosphoribosylaminopryrimidine deaminase (25drapp), EC 3.5.4.26
   2,5-Diamino-6-(ribosylamino)-4-(3H)-pyrimidinone 5'-phosphate + H+ + H2O => 5-Amino-6-(5'-phosphoribosylamino)uracil + Ammonium  (cytosol)
   Genes: WP_038063515.1

98. 5-amino-6-(5-phosphoribosylamino)uracil reductase, EC 1.1.1.193
   5-Amino-6-(5'-phosphoribosylamino)uracil + H+ + Nicotinamide adenine dinucleotide phosphate - reduced => 5-Amino-6-(5'-phosphoribitylamino)uracil + Nicotinamide adenine dinucleotide phosphate  (cytosol)
   Genes: WP_038063515.1

99. Pyrimidine phosphatase, EC 3.1.3.-
   5-Amino-6-(5'-phosphoribitylamino)uracil + H2O => 4-(1-D-Ribitylamino)-5-aminouracil + Phosphate  (cytosol)

100. GTP diphosphokinase, EC 2.7.6.5
   ATP + GTP => AMP + Guanosine 3'-diphosphate 5'-triphosphate + H+  (cytosol)
   Genes: WP_038062559.1

101. Guanosine 3'-diphosphate 5'-triphosphate 3'-diphosphatase, EC 3.1.7.2
   Guanosine 3'-diphosphate 5'-triphosphate + H2O => GTP + Diphosphate  (cytosol)
   Genes: WP_082077914.1

102. Hydroxymethylpyrimidine kinase (ATP), EC 2.7.1.49
   4-Amino-5-hydroxymethyl-2-methylpyrimidine + ATP => 4-Amino-2-methyl-5-phosphomethylpyrimidine + ADP + H+  (cytosol)
   Genes: WP_038060636.1

103. Isochorismate synthase, EC 5.4.4.2
   Chorismate <=> Isochorismate  (cytosol)

104. Lipoyl(octanoyl) transferase
   H+ + Octanoyl-ACP (n-C8:0ACP) => Acyl carrier protein + Octanoate (protein bound)  (cytosol)
   Genes: WP_038061284.1

105. 3-methyl-2-oxobutanoate hydroxymethyltransferase, EC 2.1.2.11
   3-Methyl-2-oxobutanoate + H2O + 5,10-Methylenetetrahydrofolate => 2-Dehydropantoate + 5,6,7,8-Tetrahydrofolate  (cytosol)
   Genes: WP_038067543.1

106. 2-dehydropantoate 2-reductase, EC 1.1.1.169
   2-Dehydropantoate + H+ + Nicotinamide adenine dinucleotide phosphate - reduced => Nicotinamide adenine dinucleotide phosphate + (R)-Pantoate  (cytosol)
   Genes: WP_038062958.1

107. NAD diphosphatase, EC 3.6.1.9
   H2O + Nicotinamide adenine dinucleotide => AMP + 2 H+ + NMN  (cytosol)
   Genes: WP_038064067.1

108. Nicotinamide-nucleotide adenylyltransferase, EC 2.7.7.18
   ATP + H+ + NMN => Nicotinamide adenine dinucleotide + Diphosphate  (cytosol)
   Genes: WP_038067622.1

109. NAD synthase (nh3), EC 6.3.1.5
   ATP + Deamino-NAD+ + Ammonium => AMP + H+ + Nicotinamide adenine dinucleotide + Diphosphate  (cytosol)
   Genes: WP_038061020.1 and WP_038061023.1

110. Nicotinamidase, EC 3.5.1.19
   H2O + Nicotinamide => Nicotinate + Ammonium  (cytosol)
   Genes: WP_038066696.1

111. Nicotinic acid mononucleotide pyrophosphorylase, EC 6.3.4.21
   ATP + H2O + Nicotinate + 5-Phospho-alpha-D-ribose 1-diphosphate => ADP + Nicotinate D-ribonucleotide + Phosphate + Diphosphate  (cytosol)
   Genes: WP_038061126.1

112. O-succinylbenzoate-CoA synthase, EC 4.2.1.113
   2-Succinyl-6-hydroxy-2,4-cyclohexadiene-1-carboxylate => H2O + O-Succinylbenzoate  (cytosol)
   Genes: WP_038066283.1

113. O-succinylbenzoate-CoA ligase, EC 6.2.1.26
   ATP + Coenzyme A + O-Succinylbenzoate => AMP + Diphosphate + O-Succinylbenzoyl-CoA  (cytosol)
   Genes: WP_038064700.1

114. 1,4-dihydroxy-2-napthoyl-CoA synthase
   H+ + O-Succinylbenzoyl-CoA => 1,4-dihydroxy-2-napthoyl-CoA + H2O  (cytosol)

115. 1,4-dihydroxy-2-napthoyl-CoA thioesterase
   1,4-dihydroxy-2-napthoyl-CoA + H2O => Coenzyme A + 1,4-Dihydroxy-2-naphthoate + H+  (cytosol)
   Genes: WP_038061421.1

Genes: WP_038063360.1, WP_038064771.1, WP_038061102.1, WP_038062555.1, WP_045246338.1, WP_038063074.1, WP_038060634.1, WP_038063515.1, WP_038061096.1, WP_038064142.1, WP_038061724.1, WP_038064665.1, WP_045246316.1, WP_038065343.1, WP_038064622.1, WP_038066365.1, WP_038066590.1, WP_045246399.1, WP_038060770.1, WP_045245839.1, WP_038062841.1, WP_038063723.1, WP_038061421.1, WP_038065575.1, WP_038063388.1, WP_038066597.1, WP_038062902.1, WP_038067081.1, WP_045245869.1, WP_045246169.1, WP_038067729.1, WP_038061434.1, WP_038062958.1, WP_038060267.1, WP_038062621.1, WP_038066940.1, WP_038063772.1, WP_045246471.1, WP_038066924.1, WP_038066976.1, WP_038062559.1, WP_082077914.1, WP_045245969.1, WP_038061653.1, WP_038066081.1, WP_045245896.1, WP_038062941.1, WP_038061846.1, WP_038062836.1, WP_038060636.1, WP_038064204.1, WP_038061591.1, WP_082077898.1, WP_038064453.1, WP_038061284.1, WP_038061285.1, WP_082077928.1, WP_038064625.1, WP_038067543.1, WP_038066607.1, WP_038064067.1, WP_038061020.1, WP_038061023.1, WP_038061126.1, WP_038067622.1, WP_038066696.1, WP_045246278.1, WP_038064630.1, WP_038065949.1, WP_038066893.1, WP_038063954.1, WP_038067741.1, WP_038060659.1, WP_038066454.1, WP_038060713.1, WP_045246388.1, WP_038061363.1, WP_038064491.1, WP_038064521.1, WP_038064144.1, WP_038066674.1, WP_038064166.1, WP_038063486.1, WP_038064981.1, WP_038064700.1, WP_038066283.1, WP_045245945.1, WP_045246059.1, WP_038064604.1, WP_038063476.1, WP_038061357.1

Subsystem: Cofactor and Prosthetic Group Biosynthesis